Polypeptide chain elongation in Corynebacterium aquilae DSM 44791

Class: Protein biosynthesis. Proteins placed by automatic annotation (unreviewed entries).

Other members. Genes: efp (CAQU_06930, A0A1L7CG71)
